Reactions with no subsystem in Bosea lupini LMG 26383 CCUG 61248 R 45681
Subsystem of EMBL GEMs Bosea lupini LMG 26383 CCUG 61248 R 45681, a genome-scale metabolic model of Bosea lupini LMG 26383 CCUG 61248 R 45681. It holds 18 reactions and 18 genes.

- NAD+ + 1-Propanol <-> H+ + NADH + Propanal in the cytosol. Alcohol dehydrogenase (propanol) (EC 1.1.1.202), encoded by WP_091836067.1 or WP_091842130.1.
- Arsenate + Reduced thioredoxin -> Arsenite + H2O + Oxidized thioredoxin in the cytosol. Arsenate reductase (thioredoxin) (EC 1.20.4.4), encoded by WP_091830032.1.
- 4-Carboxymuconolactone -> CO2 + H+ + 5-Oxo-4,5-dihydrofuran-2-acetate in the cytosol. 4 carboxymuconolactone decarboxylase (EC 4.1.1.44), encoded by WP_091828925.1.
- L-Cysteine + H+ + NADPH -> L-Alanine + Hydrogen sulfide + NADP+ in the cytosol. Cysteine lyase (nadph), encoded by WP_091836371.1.
- 0.000215957 10-Formyltetrahydrofolate + 0.497466 L-Alanine + 0.000215957 S-Adenosyl-L-methionine + 0.286451 L-Arginine + 0.233442 L-Asparagine + 0.233442 L-Aspartate + 52.4155 ATP + 0.00504062 Calcium + 0.00504062 Chloride + 0.000557809 CoA + 9.68419e-05 Co2+ + 0.129292 CTP + 0.000686609 Cu2+ + 0.0886878 L-Cysteine + 0.0253397 DATP + 0.0261638 DCTP + 0.0261638 DGTP + 0.0253397 DTTP + 0.000215957 FAD + 0.00650293 Fe2+ + 0.00756142 Fe3+ + 0.254849 L-Glutamine + 0.254849 L-Glutamate + 0.59329 Glycine + 0.208303 GTP + 47.0666 H2O + 0.0917461 L-Histidine + 0.281354 L-Isoleucine + 0.189029 Potassium + 0.436303 L-Leucine + 0.332324 L-Lysine + 0.148832 L-Methionine + 0.00840103 Magnesium + 0.000215957 5,10-Methylenetetrahydrofolate + 0.000669178 Mn2+ + 9.68419e-05 Menaquinol 8 + 0.00177318 NAD+ + 0.000432883 NADP+ + 0.179414 L-Phenylalanine + 0.214074 L-Proline + 0.000215957 Pyridoxal 5'-phosphate + 0.000215957 Riboflavin + 0.208977 L-Serine + 0.004201 Sulfate + 0.000215957 5,6,7,8-Tetrahydrofolate + 0.000215957 Thiamine diphosphate + 0.245675 L-Threonine + 0.0550478 L-Tryptophan + 0.133541 L-Tyrosine + 0.0968419 Undecaprenyl-diphospho-N-acetylmuramoyl-(N-acetylglucosamine)-L-ala-D-glu-meso-2,6-diaminopimeloyl-D-ala-D-ala + 0.139553 UTP + 0.409798 L-Valine + 0.000330231 Zinc -> 52.2462 ADP + 52.2462 H+ + 52.242 Phosphate + 0.749462 Diphosphate in the cytosol. Biomass reaction, no gene assigned.
- O-Acetyl-L-serine + Thiosulfate -> Acetate + S-Sulfo-L-cysteine in the cytosol. CYSS2 (EC 2.5.1.47), encoded by WP_091840499.1.
- (S)-3-Hydroxydodecanoyl-CoA <-> H2O + Trans Dodec 2 enoyl CoA in the cytosol. 3 hydroxyacyl CoA dehydratase  3 hydroxydodecanoyl CoA, encoded by WP_091833960.1 or WP_091841321.1.
- Reduced FMN + NADP+ -> FMN + H+ + NADPH in the cytosol. NAD(P)H-flavin oxidoreductase (EC 1.5.1.39), encoded by WP_091836771.1.
- Glutaredoxin (oxidized) + 2 Reduced glutathione -> Glutaredoxin (reduced) + Oxidized glutathione in the cytosol. Glutaredoxin reductase (EC 1.8.4.2), encoded by WP_091836122.1 or WP_091836387.1.
- Acetoacetyl-CoA + H+ + NADH <-> NAD+ + S 3 Hydroxybutyryl CoA in the cytosol. 3 hydroxyacyl CoA dehydrogenase  acetoacetyl CoA, encoded by WP_091832915.1.
- S 3 Hydroxybutyryl CoA <-> Crotonoyl-CoA + H2O in the cytosol. 3 hydroxyacyl CoA dehydratase  3 hydroxybutanoyl CoA, encoded by WP_091833960.1 or WP_091841321.1.
- Acetoacetyl-CoA + Acetyl-CoA + H2O -> CoA + H+ + Hydroxymethylglutaryl CoA in the cytosol. Hydroxymethylglutaryl CoA synthase (ir) (EC 2.3.3.10), no gene assigned.
- 4-Hydroxy-2-oxopentanoate -> Acetaldehyde + Pyruvate in the cytosol. HOPNTAL3 (EC 4.1.3.39), no gene assigned.
- H+ + NADH + Ammonium + Pyruvate -> L-Alanine + H2O + NAD+ in the cytosol. L-alanine dehydrogenase (EC 1.4.1.1), encoded by WP_091841667.1.
- H+ + NADH + O2 -> Hydrogen peroxide + NAD+ in the cytosol. NADH oxidase (EC 1.6.3.3), encoded by WP_091832056.1 and WP_091832928.1.
- 3-Phospho-D-glyceroyl phosphate + ADP <-> 3-Phospho-D-glycerate + ATP in the cytosol. Phosphoglycerate kinase, encoded by WP_091838956.1.
- 3-Phospho-D-glycerate <-> D-Glycerate 2-phosphate in the cytosol. Phosphoglycerate mutase (EC 5.4.2.12), encoded by WP_091838313.1.
- L-Glutamate + N-Succinyl-2-L-amino-6-oxoheptanedioate -> 2-Oxoglutarate + N-Succinyl-LL-2,6-diaminoheptanedioate in the cytosol. Succinyldiaminopimelate transaminase (EC 2.6.1.17), encoded by WP_091835432.1.